Aminoacyl-tRNA biosynthesis - Halarcobacter bivalviorum
KEGG pathway hbv00970
Organism: Halarcobacter bivalviorum (Prokaryotes > Bacteria > Campylobacterota > Halarcobacter)
Projected from a reference pathway through KEGG orthologs, so not all of it need apply to this organism.
Class: Genetic Information Processing > Translation

Reactions:
- L-Tyrosine => L-Tyrosyl-tRNA(Tyr). ATP + L-Tyrosine + tRNA(Tyr) <=> AMP + Diphosphate + L-Tyrosyl-tRNA(Tyr) (R02918, EC 6.1.1.1). Catalysed by tyrosyl-tRNA synthetase: tyrS (ABIV_1795).
- L-Alanine => L-Alanyl-tRNA. ATP + L-Alanine + tRNA(Ala) <=> AMP + Diphosphate + L-Alanyl-tRNA (R03038, EC 6.1.1.7). Catalysed by alanyl-tRNA synthetase: alaS (ABIV_2259).
- L-Arginine => L-Arginyl-tRNA(Arg). ATP + L-Arginine + tRNA(Arg) <=> AMP + Diphosphate + L-Arginyl-tRNA(Arg) (R03646, EC 6.1.1.19). Catalysed by arginyl-tRNA synthetase: argS (ABIV_2276).
- L-Asparaginyl-tRNA(Asn) => L-Aspartyl-tRNA(Asn). L-Asparaginyl-tRNA(Asn) + L-Glutamate + Orthophosphate + ADP <=> L-Aspartyl-tRNA(Asn) + L-Glutamine + ATP + H2O (R04212, EC 6.3.5.6). Catalysed by aspartyl-tRNA(Asn)/glutamyl-tRNA(Gln) amidotransferase subunit A: gatA (ABIV_0947); aspartyl-tRNA(Asn)/glutamyl-tRNA(Gln) amidotransferase subunit B: gatB (ABIV_0079); aspartyl-tRNA(Asn)/glutamyl-tRNA(Gln) amidotransferase subunit C: ABIV_0647, gatC (ABIV_2356).
- L-Cysteine => L-Cysteinyl-tRNA(Cys). ATP + L-Cysteine + tRNA(Cys) <=> AMP + Diphosphate + L-Cysteinyl-tRNA(Cys) (R03650, EC 6.1.1.16). Catalysed by cysteinyl-tRNA synthetase: cysS (ABIV_2319).
- L-Glutamine => Glutaminyl-tRNA. ATP + L-Glutamine + tRNA(Gln) <=> AMP + Diphosphate + Glutaminyl-tRNA (R03652, EC 6.1.1.18). Catalysed by glutaminyl-tRNA synthetase: ABIV_0907.
- Glutaminyl-tRNA => L-Glutamyl-tRNA(Gln). Glutaminyl-tRNA + L-Glutamate + Orthophosphate + ADP <=> L-Glutamyl-tRNA(Gln) + L-Glutamine + ATP + H2O (R03905, EC 6.3.5.7). Catalysed by aspartyl-tRNA(Asn)/glutamyl-tRNA(Gln) amidotransferase subunit A: gatA; aspartyl-tRNA(Asn)/glutamyl-tRNA(Gln) amidotransferase subunit B: gatB; aspartyl-tRNA(Asn)/glutamyl-tRNA(Gln) amidotransferase subunit C: ABIV_0647, gatC.
- Glycine => Glycyl-tRNA(Gly). ATP + Glycine + tRNA(Gly) <=> AMP + Diphosphate + Glycyl-tRNA(Gly) (R03654, EC 6.1.1.14). Catalysed by glycyl-tRNA synthetase alpha chain: glyQ (ABIV_0438); glycyl-tRNA synthetase beta chain: glyS (ABIV_1291).
- L-Histidine => L-Histidyl-tRNA(His). ATP + L-Histidine + tRNA(His) <=> AMP + Diphosphate + L-Histidyl-tRNA(His) (R03655, EC 6.1.1.21). Catalysed by histidyl-tRNA synthetase: hisZ (ABIV_0147), hisS (ABIV_1526).
- L-Isoleucine => L-Isoleucyl-tRNA(Ile). ATP + L-Isoleucine + tRNA(Ile) <=> AMP + Diphosphate + L-Isoleucyl-tRNA(Ile) (R03656, EC 6.1.1.5). Catalysed by isoleucyl-tRNA synthetase: ileS (ABIV_0600).
- L-Leucine => L-Leucyl-tRNA. ATP + L-Leucine + tRNA(Leu) <=> AMP + Diphosphate + L-Leucyl-tRNA (R03657, EC 6.1.1.4). Catalysed by leucyl-tRNA synthetase: leuS (ABIV_2092).
- L-Lysine => L-Lysyl-tRNA. ATP + L-Lysine + tRNA(Lys) <=> AMP + Diphosphate + L-Lysyl-tRNA (R03658, EC 6.1.1.6). Catalysed by lysyl-tRNA synthetase, class II: lysS (ABIV_1785).
- L-Methionine => L-Methionyl-tRNA. ATP + L-Methionine + tRNA(Met) <=> AMP + Diphosphate + L-Methionyl-tRNA (R03659, EC 6.1.1.10). Catalysed by methionyl-tRNA synthetase: metS (ABIV_1306).
- L-Methionyl-tRNA + 10-Formyltetrahydrofolate <=> Tetrahydrofolate + N-Formylmethionyl-tRNA (R03940, EC 2.1.2.9). Catalysed by methionyl-tRNA formyltransferase: fmt (ABIV_1977), ABIV_2488.
- L-Phenylalanine => L-Phenylalanyl-tRNA(Phe). ATP + L-Phenylalanine + tRNA(Phe) <=> AMP + Diphosphate + L-Phenylalanyl-tRNA(Phe) (R03660, EC 6.1.1.20). Catalysed by phenylalanyl-tRNA synthetase alpha chain: pheS (ABIV_2213); phenylalanyl-tRNA synthetase beta chain: pheT (ABIV_2214).
- L-Proline => L-Prolyl-tRNA(Pro). ATP + L-Proline + tRNA(Pro) <=> AMP + Diphosphate + L-Prolyl-tRNA(Pro) (R03661, EC 6.1.1.15). Catalysed by prolyl-tRNA synthetase: proS (ABIV_2102).
- L-Serine => L-Seryl-tRNA(Ser). ATP + L-Serine + tRNA(Ser) <=> AMP + Diphosphate + L-Seryl-tRNA(Ser) (R03662, EC 6.1.1.11). Catalysed by seryl-tRNA synthetase: serS (ABIV_2139).
- L-Threonine => L-Threonyl-tRNA(Thr). ATP + L-Threonine + tRNA(Thr) <=> AMP + Diphosphate + L-Threonyl-tRNA(Thr) (R03663, EC 6.1.1.3). Catalysed by threonyl-tRNA synthetase: thrS (ABIV_0198).
- L-Tryptophan => L-Tryptophanyl-tRNA(Trp). ATP + L-Tryptophan + tRNA(Trp) <=> AMP + Diphosphate + L-Tryptophanyl-tRNA(Trp) (R03664, EC 6.1.1.2). Catalysed by tryptophanyl-tRNA synthetase: trpS (ABIV_2166).
- L-Valine => L-Valyl-tRNA(Val). ATP + L-Valine + tRNA(Val) <=> AMP + Diphosphate + L-Valyl-tRNA(Val) (R03665, EC 6.1.1.9). Catalysed by valyl-tRNA synthetase: valS (ABIV_0646).
- L-Aspartate => L-Aspartyl-tRNA(Asp). tRNA(Asp) + L-Aspartate + ATP <=> L-Aspartyl-tRNA(Asp) + Diphosphate + AMP (R05577, EC 6.1.1.12). Catalysed by aspartyl-tRNA synthetase: aspS (ABIV_0693).
- L-Glutamate => L-Glutamyl-tRNA(Glu). tRNA(Glu) + L-Glutamate + ATP <=> L-Glutamyl-tRNA(Glu) + Diphosphate + AMP (R05578, EC 6.1.1.17). Catalysed by glutamyl-tRNA synthetase: gltX2 (ABIV_0041), gltX1 (ABIV_1313).
- L-Serine => L-Seryl-tRNA(Sec). ATP + L-Serine + tRNA(Sec) <=> AMP + Diphosphate + L-Seryl-tRNA(Sec) (R08218, EC 6.1.1.11). Catalysed by seryl-tRNA synthetase: serS.
- L-Seryl-tRNA(Sec) => L-Selenocysteinyl-tRNA(Sec). L-Seryl-tRNA(Sec) + Selenophosphoric acid <=> L-Selenocysteinyl-tRNA(Sec) + Orthophosphate (R08219, EC 2.9.1.1). Catalysed by L-seryl-tRNA(Ser) seleniumtransferase: selA (ABIV_1044).

Other genes on the map:
- ABIV_1947: tRNA-Ala [K14218]
- ABIV_0348: tRNA-Ala [K14218]
- ABIV_1936: tRNA-Ala [K14218]
- ABIV_2563: tRNA-Ala [K14218]
- ABIV_0238: tRNA-Arg [K14219]
- ABIV_0127: tRNA-Arg [K14219]
- ABIV_0902: tRNA-Asn [K14220]
- ABIV_0903: tRNA-Asn [K14220]
- ABIV_0594: tRNA-Asp [K14221]
- ABIV_0590: tRNA-Asp [K14221]
- ABIV_2429: tRNA-Cys [K14222]
- ABIV_0253: tRNA-Gln [K14223]
- ABIV_1298: tRNA-Gln [K14223]
- ABIV_0596: tRNA-Glu [K14224]
- ABIV_0999: tRNA-Glu [K14224]
- ABIV_0592: tRNA-Glu [K14224]
- ABIV_0813: tRNA-Gly [K14225]
- ABIV_0814: tRNA-Gly [K14225]
- ABIV_0369: tRNA-Gly [K14225]
- ABIV_0237: tRNA-His [K14226]
- ABIV_2564: tRNA-Ile [K14227]
- ABIV_1937: tRNA-Ile [K14227]
- ABIV_1948: tRNA-Ile [K14227]
- ABIV_0347: tRNA-Ile [K14227]
- ABIV_1885: tRNA-Leu [K14228]
- ABIV_2432: tRNA-Leu [K14228]
- ABIV_0239: tRNA-Leu [K14228]
- ABIV_0597: tRNA-Lys [K14229]
- ABIV_0593: tRNA-Lys [K14229]
- ABIV_0254: tRNA-Met [K14230]
- ABIV_1297: tRNA-Met [K14230]
- ABIV_0812: tRNA-Met [K14230]
- ABIV_0248: tRNA-Met [K14230]
- ABIV_1296: tRNA-Met [K14230]
- ABIV_0366: tRNA-Phe [K14231]
- ABIV_0236: tRNA-Pro [K14232]
- ABIV_2431: tRNA-Ser [K14233]
- ABIV_0811: tRNA-Ser [K14233]
- ABIV_1295: tRNA-Thr [K14234]
- ABIV_1933: tRNA-Thr [K14234]
- ABIV_0367: tRNA-Thr [K14234]
- ABIV_0372: tRNA-Trp [K14235]
- ABIV_0368: tRNA-Tyr [K14236]
- ABIV_0058: tRNA-Val [K14237]
- ABIV_0595: tRNA-Val [K14237]
- ABIV_0591: tRNA-Val [K14237]
- selC (ABIV_1045): tRNA-Sec [K14238]

Compounds on the reference map, across all species:
L-Glutamate; Glycine; L-Alanine; L-Lysine; L-Aspartate; L-Arginine; L-Glutamine; L-Serine; L-Methionine; L-Tryptophan; L-Phenylalanine; L-Tyrosine; L-Cysteine; Tetrahydrofolate; L-Leucine; L-Histidine; L-Proline; L-Asparagine; L-Valine; L-Threonine; 10-Formyltetrahydrofolate; L-Isoleucine; L-Alanyl-tRNA; O-Phospho-L-serine; L-Lysyl-tRNA; L-Leucyl-tRNA; L-Arginyl-tRNA(Arg); Glutaminyl-tRNA; Glycyl-tRNA(Gly); L-Methionyl-tRNA; L-Seryl-tRNA(Ser); L-Valyl-tRNA(Val); L-Prolyl-tRNA(Pro); L-Tyrosyl-tRNA(Tyr); L-Aspartyl-tRNA(Asp); L-Glutamyl-tRNA(Glu); L-Histidyl-tRNA(His); L-Threonyl-tRNA(Thr); L-Cysteinyl-tRNA(Cys); L-Isoleucyl-tRNA(Ile); N-Formylmethionyl-tRNA; L-Asparaginyl-tRNA(Asn); L-Phenylalanyl-tRNA(Phe); L-Tryptophanyl-tRNA(Trp); L-Glutamyl-tRNA(Gln); L-Aspartyl-tRNA(Asn); L-Seryl-tRNA(Sec); L-Selenocysteinyl-tRNA(Sec); L-Pyrrolysine; O-Phosphoseryl-tRNA(Sec); O-Phosphoseryl-tRNA(Cys); L-Pyrrolysyl-tRNA(Pyl)

Related pathways:
- Alanine, aspartate and glutamate metabolism; Glycine, serine and threonine metabolism; Cysteine and methionine metabolism; Valine, leucine and isoleucine biosynthesis; Lysine biosynthesis; Arginine and proline metabolism; Histidine metabolism; Tryptophan metabolism; Phenylalanine, tyrosine and tryptophan biosynthesis
